# RNA processing > RNA 3'-end processing > mRNA polyadenylation > poly(A) RNA polymerase activity > poly(A) RNA polymerase regulatory protein

Organism: Vaccinium macrocarpon
Source: MapMan bin assignment (PLAZA 5.0)

Genes assigned to this bin (3):
- vmacro06854
- vmacro09933
- vmacro12967

Identifier: 16.3.1.1.2
Parent bin: RNA processing > RNA 3'-end processing > mRNA polyadenylation > poly(A) RNA polymerase activity
